Riboflavin biosynthesis in Romboutsia weinsteinii

Class: Cofactor biosynthesis. Proteins placed by automatic annotation (unreviewed entries).

Sub-pathway: 2-hydroxy-3-oxobutyl phosphate from D-ribulose 5-phosphate
Step 1 of 1: 3,4-dihydroxy-2-butanone-4-phosphate synthase (EC 4.1.99.12); GTP cyclohydrolase II (EC 3.5.4.25). Genes: ribBA (CHL78_001580, A0A371J9S1)
  D-ribulose 5-phosphate = (2S)-2-hydroxy-3-oxobutyl phosphate + formate + H(+) [RHEA:18457]
  GTP + 4 H2O = 2,5-diamino-6-hydroxy-4-(5-phosphoribosylamino)-pyrimidine + formate + 2 phosphate + 3 H(+) [RHEA:23704]

Sub-pathway: 5-amino-6-(D-ribitylamino)uracil from GTP
Step 2 of 4: diaminohydroxyphosphoribosylaminopyrimidine deaminase (EC 3.5.4.26); 5-amino-6-(5-phosphoribosylamino)uracil reductase (EC 1.1.1.193). Genes: ribD (CHL78_001590, A0A371J9J6)
  2,5-diamino-6-hydroxy-4-(5-phosphoribosylamino)-pyrimidine + H2O + H(+) = 5-amino-6-(5-phospho-D-ribosylamino)uracil + NH4(+) [RHEA:21868]
  5-amino-6-(5-phospho-D-ribitylamino)uracil + NADP(+) = 5-amino-6-(5-phospho-D-ribosylamino)uracil + NADPH + H(+) [RHEA:17845]

Sub-pathway: riboflavin from 2-hydroxy-3-oxobutyl phosphate and 5-amino-6-(D-ribitylamino)uracil
Step 1 of 2: 6,7-dimethyl-8-ribityllumazine synthase (EC 2.5.1.78). Genes: ribH (CHL78_001575, A0A371J9R5)
  (2S)-2-hydroxy-3-oxobutyl phosphate + 5-amino-6-(D-ribitylamino)uracil = 6,7-dimethyl-8-(1-D-ribityl)lumazine + phosphate + 2 H2O + H(+) [RHEA:26152]
